N(7)-methylguanine-tRNA biosynthesis in Noviherbaspirillum cavernae

Class: tRNA modification. Proteins placed by automatic annotation (unreviewed entries).

Member: tRNA (guanine(46)-N(7))-methyltransferase (EC 2.1.1.33). Genes: trmB (D3870_03115, A0A418WY64)
  guanosine(46) in tRNA + S-adenosyl-L-methionine = N(7)-methylguanosine(46) in tRNA + S-adenosyl-L-homocysteine [RHEA:42708]
